# Secondary metabolism > terpenoids > carotenoid biosynthesis > xanthophylls > carotenoid hydroxylase activities > carotenoid beta-ring hydroxylase (BCH)

Organism: Tarenaya hassleriana
Source: MapMan bin assignment (PLAZA 5.0)

Genes assigned to this bin (2):
- THA.LOC104800269
- THA.LOC104811957

Identifier: 9.1.6.2.1.1
Parent bin: Secondary metabolism > terpenoids > carotenoid biosynthesis > xanthophylls > carotenoid hydroxylase activities
